Organism: Canis familiaris

Inferred computationally, by protein orthology, from the curated human pathway; names of forms and residue numbers follow that pathway's proteins.

Steps (the source gives no order):

Reaction 1: RMB14 binds RUNX2
RBM14 + RUNX2 → RUNX2:RBM14
Takes place in: nucleoplasm
Where:
  RUNX2:RBM14 = complex of RBM14, RUNX2
References, PMID: 19585539

Reaction 2: RUNX2 binds SMAD1 in the nucleus
RUNX2:CBFB + p-2S-SMAD1:p-2S-SMAD1:SMAD4 → RUNX2:CBFB:p-2S-SMAD1:p-2S-SMAD1:SMAD4
Takes place in: nucleoplasm
Where:
  RUNX2:CBFB = complex of CBFB, RUNX2
  p-2S-SMAD1:p-2S-SMAD1:SMAD4 = complex of SMAD4, 2 phospho-SMAD1
  phospho-SMAD1: with O-phospho-L-serine at 463, O-phospho-L-serine at 465
  RUNX2:CBFB:p-2S-SMAD1:p-2S-SMAD1:SMAD4 = complex of RUNX2:CBFB, p-2S-SMAD1:p-2S-SMAD1:SMAD4
References, PMID: 11779505, 20851880, 17215250, 11509558
Follows, from another pathway: The phospho-R-Smad1/5/8:Co-Smad transfers to the nucleus

Genes (sub-pathways included) (6): AR, CBFB, RBM14, RUNX2, SMAD1, SMAD4

Pathway: RUNX2 regulates bone development
Reactome R-CFA-8941326

Part of: Transcriptional regulation by RUNX2
Child pathways:
- RUNX2 regulates osteoblast differentiation

References, PMID: 9207800, 9182764, 15107406, 9182762, 9182763, 11230154, 19585539